Organism: Ancylobacter aquaticus. Proteins placed by automatic annotation (unreviewed entries).

Sub-pathway: (R)-lactate from methylglyoxal
Step 2 of 2: hydroxyacylglutathione hydrolase (EC 3.1.2.6). Genes: gloB (EV667_4431, A0A4R1H4P5)
  an S-(2-hydroxyacyl)glutathione + H2O = a 2-hydroxy carboxylate + glutathione + H(+) [RHEA:21864]

Pathway: methylglyoxal degradation (secondary metabolite metabolism) in Ancylobacter aquaticus.
